microRNA family: miR-758-3p (seed UUGUGAC)
Species: Macaca mulatta
Database: TargetScanHuman 8.0
Description: Members: mml-miR-758-3p UUUGUGACCUGGUCCACUACCC
Method: default predictions from seed matches in 3' UTRs; a lower score predicts stronger repression; sites lie in this species' sequence aligned to the human 3' UTR, and genes are matched by the human symbol

Cumulative weighted context++ score -0.4 or lower (22):
- NAA40 (N-alpha-acetyltransferase 40, NatD catalytic subunit)
- VAPB (VAMP associated protein B and C)
- MAP2K1 (mitogen-activated protein kinase kinase 1)
- AC138655.1
- MEPE (matrix extracellular phosphoglycoprotein)
- SPRY2 (sprouty RTK signaling antagonist 2)
- INIP (INTS3 and NABP interacting protein)
- C9orf38
- ZNF772 (zinc finger protein 772)
- AL627171.2
- SUCNR1 (succinate receptor 1)
- C5orf15
- SLC25A16 (solute carrier family 25 member 16)
- MTERF1 (mitochondrial transcription termination factor 1)
- EIF1 (eukaryotic translation initiation factor 1)
- ZNF300 (zinc finger protein 300)
- PGP (phosphoglycolate phosphatase)
- ZBTB7A (zinc finger and BTB domain containing 7A)
- AC012215.1
- CCDC79
- LIN7A (lin-7 homolog A, crumbs cell polarity complex component)
- RBM15B (RNA binding motif protein 15B)

Score from -0.4 to -0.2 (56):
- ABCA1 (ATP binding cassette subfamily A member 1)
- ADAMTS17 (ADAM metallopeptidase with thrombospondin type 1 motif 17)
- AHCY (adenosylhomocysteinase)
- B3GNT9 (UDP-GlcNAc:betaGal beta-1,3-N-acetylglucosaminyltransferase 9)
- BICRA (BRD4 interacting chromatin remodeling complex associated protein)
- BMP7 (bone morphogenetic protein 7)
- C1orf198
- C6orf120
- CALCR (calcitonin receptor)
- CAMK4 (calcium/calmodulin dependent protein kinase IV)
- CDH6 (cadherin 6)
- CNNM4 (cyclin and CBS domain divalent metal cation transport mediator 4)
- CSE1L (chromosome segregation 1 like)
- CTD-2054N24.2
- CYP7B1 (cytochrome P450 family 7 subfamily B member 1)
- DCDC2B (doublecortin domain containing 2B)
- DNAJC28 (DnaJ heat shock protein family (Hsp40) member C28)
- EAF1 (ELL associated factor 1)
- FAM161A (FAM161 centrosomal protein A)
- FBN1 (fibrillin 1)
- FRRS1L (ferric chelate reductase 1 like)
- GOLPH3 (golgi phosphoprotein 3)
- GREM2 (gremlin 2, DAN family BMP antagonist)
- HYCC1 (hyccin PI4KA lipid kinase complex subunit 1)
- ILK (integrin linked kinase)
- KDM6A (lysine demethylase 6A)
- LAMC1 (laminin subunit gamma 1)
- LVRN (laeverin)
- LYRM2 (LYR motif containing 2)
- MEIS2 (Meis homeobox 2)
- MRPL3 (mitochondrial ribosomal protein L3)
- PGRMC1 (progesterone receptor membrane component 1)
- PRKAR2B (protein kinase cAMP-dependent type II regulatory subunit beta)
- PUM2 (pumilio RNA binding family member 2)
- RABEP1 (rabaptin, RAB GTPase binding effector protein 1)
- RHOQ (ras homolog family member Q)
- RNF150 (ring finger protein 150)
- SEPT8
- SLC14A1 (solute carrier family 14 member 1)
- SNTB2 (syntrophin beta 2)
- SPIN1 (spindlin 1)
- ST6GAL2 (ST6 beta-galactoside alpha-2,6-sialyltransferase 2)
- STK40 (serine/threonine kinase 40)
- SUN2 (Sad1 and UNC84 domain containing 2)
- TAB1 (TGF-beta activated kinase 1 (MAP3K7) binding protein 1)
- TFRC (transferrin receptor)
- TMEM65 (transmembrane protein 65)
- TP53I11 (tumor protein p53 inducible protein 11)
- TSC22D2 (TSC22 domain family member 2)
- TVP23A (trans-golgi network vesicle protein 23 homolog A)
- UTP4 (UTP4 small subunit processome component)
- VMP1 (vacuole membrane protein 1)
- WDR31 (WD repeat domain 31)
- ZFPM2 (zinc finger protein, FOG family member 2)
- ZNF613 (zinc finger protein 613)
- ZNF618 (zinc finger protein 618)

Score weaker than -0.2, or not scored (194):
PTGR3, HIPK3, TBX4, ARMC10, NT5C1A, MMP16, ITGB6, BHLHE41, XYLT1, PDE7B, SPEG, MAD2L1, ANG, EEA1, STXBP1, MIPOL1, BZRAP1, CACUL1, PLCL1, FLI1, VIL1, C15orf38-AP3S2, SLC12A3, ENTPD7, OTX1,
SRRM4, IAH1, SLC46A1, RBMS2, DDX5, MEF2C, CAMK1D, MCMDC2, GDE1, MOB3B, WDR41, DSTN, FLRT1, RWDD4, HLF, DCUN1D1, TCEB1, CENPP, FASTK, WWC1, FBXL7, ADAMTS5, ST6GALNAC3, SCN1A, TMEM229B,
NUP37, FBXL20, ANTXR2, JOSD1, CENPO, PLA2R1, TCF7L1, RASSF8, USP31, JADE2, A1CF, LRIT3, SV2C, LRRC40, SPRY1, SYNM, NOC3L, ASXL2, MXD1, C1GALT1, DARS2, FTSJ3, SPATA17, CBX5, GPR61,
PPP2R2C, YIPF4, KCNV1, ERC1, NPNT, NDNF, PLPP3, HNRNPU, CAND1, HNRNPA0, HIC2, STAT5B, MIA3, GALNT10, QTMAN, PKIA, SOCS7, ATP2B2, HMGA1, GRIK3, VEZF1, OSBPL10, HMCES, LURAP1, STRN3,
NOTCH2, TRIP11, MTDH, MBNL3, RBFOX3, ZC3H14, CAMK2N1, USP15, PGM3, RYBP, SEC16B, C3orf14, C11orf30, MYCBP, GAD2, ABHD10, FBXL4, GSTO2, TFCP2L1, MYH9, RELN, ZNF281, BAMBI, FBRSL1, TET3,
ENPP6, SGIP1, ZBTB38, MAP7, REPS2, ANGPT2, FYTTD1, ADD1, ERMP1, CNTD1, CSNK1A1, KPNA3, PIK3CA, GFAP, STRN, HMGB3, FGD1, FAM13A, TMPPE, SURF2, KHSRP, C2orf91, IDH2, CDK13, PSTPIP1,
CUX2, INADL, CCNG1, C1orf21, ZRSR1, SYNGR2, AP3S2, DACT3, PGPEP1, WAC, ZFP91, ZNF609, RAD51, CDK19, DCUN1D5, UNC5D, ETV6, SLC38A1, SNX11, CASP3, GJA9, TMEM59, PLXDC2, PAX6, S1PR1,
NCOA3, NIBAN1, USP6NL, CADM1, IL6ST, ARHGAP36, ZBTB20, GPR37, HSPA4L, NFE2L3, TFAM, XPO4, EIF5B, FGFBP3, RAB29, COL4A4, SRSF10, CSNK1G1, BACH2
